Polypeptide chain elongation in Hydrogenobacter hydrogenophilus

Class: Protein biosynthesis. Proteins placed by automatic annotation (unreviewed entries).

Other members. Genes: efp (SAMN06265353_0962, A0A285NXU8)
